Organism: Eucalyptus grandis
Source: MapMan bin assignment (MapMan 3, Phytozome 201)

Genes assigned to this bin (1):
- EUGRSUZ_F02598

MapMan bin: protein > glycosylation > alpha-1,4-fucosyltransferase(alpha-1,4-FucT)
Identifier: 29.7.13
Parent bin: protein > glycosylation
